L-glutamate biosynthesis via GLT pathway in Aspergillus ibericus CBS 121593

Class: Amino-acid biosynthesis. Proteins placed by automatic annotation (unreviewed entries).

Sub-pathway: L-glutamate from 2-oxoglutarate and L-glutamine (NAD(+) route)
Step 1 of 1: glutamate synthase (NADH) (EC 1.4.1.14). Genes: BO80DRAFT_461450 (A0A395HFI2)
  2 L-glutamate + NAD(+) = L-glutamine + 2-oxoglutarate + NADH + H(+) [RHEA:13753]
